3-deoxy-D-manno-octulosonate biosynthesis in Onishia taeanensis

Class: Carbohydrate biosynthesis. Proteins placed by automatic annotation (unreviewed entries).

Sub-pathway: 3-deoxy-D-manno-octulosonate from D-ribulose 5-phosphate
Step 2 of 3: 3-deoxy-8-phosphooctulonate synthase (EC 2.5.1.55). Genes: kdsA (SAMN05216571_10299, A0A1G7P3E2)
  D-arabinose 5-phosphate + phosphoenolpyruvate + H2O = 3-deoxy-alpha-D-manno-2-octulosonate-8-phosphate + phosphate [RHEA:14053]
